Lipoprotein biosynthesis (N-acyl transfer) in Lentibacter algarum

Class: Protein modification. Proteins placed by automatic annotation (unreviewed entries).

Member: apolipoprotein N-acyltransferase (EC 2.3.1.269). Genes: lnt (SAMN05444486_101763, A0A1H3HZN0)
  N-terminal S-1,2-diacyl-sn-glyceryl-L-cysteinyl-[lipoprotein] + a glycerophospholipid = N-acyl-S-1,2-diacyl-sn-glyceryl-L-cysteinyl-[lipoprotein] + a 2-acyl-sn-glycero-3-phospholipid + H(+) [RHEA:48228]
